# Phosphotransferase system (PTS) - Acinetobacter gyllenbergii
KEGG pathway agyl02060
Organism: Acinetobacter gyllenbergii (Prokaryotes > Bacteria > other Gammaproteobacteria > Acinetobacter)
The steps and any description are KEGG's general ones. This genome's genes are matched to them by orthology.
Class: Environmental Information Processing > Membrane transport

Interactions and regulation (reference wiring, genes placed by orthology)
  ptsP activates FPL18_03735 [ptsO] by phosphorylation.

Genes
  ptsP (FPL18_04685): phosphoenolpyruvate--protein phosphotransferase [K08484; EC 2.7.3.9]
  FPL18_03735: HPr family phosphocarrier protein [K08485]
